Carbohydrate-active enzymes of one genome, by CAZy family (locus or protein name [GenBank protein]).
Glycoside Hydrolases (GH) in 30 proteins; GlycosylTransferases (GT) in 49 proteins; Carbohydrate Esterases (CE) in 5 proteins; Carbohydrate-Binding Modules (CBM) in 3 proteins

GH3
  QMO75_01140 [WKW51131.1]
  QMO75_09555 (NagZ) [WKW49549.1]
  QMO75_12280 [WKW50061.1]
  QMO75_05790 [WKW51990.1]
GH10
  QMO75_03720 [WKW51602.1]
GH15
  QMO75_12265 [WKW50058.1]
  QMO75_09390 [WKW49517.1]
GH18+CE4+GT2
  QMO75_14550 [WKW50482.1]
GH23
  QMO75_11685 [WKW49954.1]
  QMO75_06145 [WKW52056.1]
  QMO75_12580 [WKW50117.1]
GH31
  QMO75_06725 [WKW52164.1]
GH94
  QMO75_12260 [WKW50057.1]
GH102
  QMO75_13020 [WKW50198.1]
GH103
  QMO75_06650 [WKW52150.1]
  QMO75_15830 [WKW50719.1]
  QMO75_03425 [WKW51551.1]
  QMO75_00135 [WKW50941.1]
  QMO75_01635 [WKW52590.1]
GH108
  QMO75_09410 [WKW49521.1]
GH144
  QMO75_12270 [WKW50059.1]
GH176
  QMO75_12290 [WKW50063.1]
GH186
  QMO75_16500 [WKW50838.1]
  QMO75_16495 [WKW50837.1]
  QMO75_01530 [WKW51205.1]
GHnc
  QMO75_09345 [WKW49508.1]
  QMO75_15420 [WKW50641.1]
GT2
  QMO75_03010 [WKW51474.1]
  QMO75_09990 [WKW49630.1]
  QMO75_03745 [WKW51607.1]
  QMO75_13040 [WKW50202.1]
  QMO75_06865 [WKW52191.1]
  QMO75_01285 (fragment) [WKW51158.1]
  QMO75_01660 [WKW51230.1]
  QMO75_15225 [WKW50605.1]
  QMO75_04965 [WKW51834.1]
  QMO75_16490 (MdoH) [WKW50836.1]
  QMO75_02440 [WKW51368.1]
  QMO75_02410 [WKW51362.1]
  QMO75_10875 [WKW49799.1]
GT4
  QMO75_14720 [WKW50514.1]
  QMO75_12815 [WKW50159.1]
  QMO75_11285 (fragment) [WKW49879.1]
  QMO75_02935 [WKW51460.1]
  QMO75_00375 [WKW50988.1]
  QMO75_11265 [WKW49875.1]
  QMO75_10300 [WKW49691.1]
  QMO75_01145 [WKW51132.1]
  QMO75_02980 [WKW51468.1]
  QMO75_04710 [WKW51787.1]
  QMO75_02965 [WKW51465.1]
  QMO75_03775 [WKW51613.1]
  QMO75_15135 [WKW50591.1]
  QMO75_13435 [WKW50273.1]
  QMO75_00600 [WKW51031.1]
GT5
  QMO75_08550 (GlgA) [WKW49353.1]
GT8
  QMO75_10130 [WKW49658.1]
GT19
  QMO75_00595 (LpxB) [WKW51030.1]
GT20
  QMO75_02000 [WKW51289.1]
  QMO75_09385 (OtsA) [WKW49516.1]
GT25
  QMO75_00370 [WKW50987.1]
GT26
  QMO75_03770 [WKW51612.1]
GT28
  QMO75_09845 (MurG) [WKW49603.1]
GT30
  QMO75_10245 [WKW49680.1]
GT35
  QMO75_08535 [WKW49350.1]
GT51
  QMO75_01550 (MtgA) [WKW51209.1]
  QMO75_11325 [WKW52535.1]
  QMO75_01525 (PbpC) [WKW51204.1]
  QMO75_10685 [WKW49765.1]
  QMO75_09605 [WKW49558.1]
GT94
  QMO75_03730 [WKW51604.1]
GT102
  QMO75_02445 [WKW51369.1]
GT102+GT103
  QMO75_13430 [WKW50272.1]
GT119
  QMO75_09850 [WKW49604.1]
CE4
  QMO75_06470 [WKW52116.1]
  QMO75_03490 [WKW51558.1]
CE9
  QMO75_11465 (NagA) [WKW49913.1]
CE11
  QMO75_09810 (LpxC) [WKW49596.1]
CBM48+GH13
  QMO75_08540 (GlgB) [WKW49351.1]
CBM48+GH13+GH77
  QMO75_08555 (GlgX) [WKW49354.1]
CBM50+CBM50
  QMO75_00840 [WKW51076.1]

Together, these records describe Rhodomicrobium lacus DSM 166.